Metabolic network seed_Opt158879_1 of Staphylococcus aureus (strain N315): one group of reactions.

- glutamate racemase (rxn00193): D-glutamate <=> L-glutamate [cytoplasm]. Genes: peg.1029
- D-Ribulose-5-phosphate 3-epimerase (rxn01116): D-ribulose 5-phosphate <=> D-xylulose 5-phosphate [cytoplasm]. Genes: peg.1100
- D-glucose 1-epimerase (rxn01171): beta-D-glucose <=> D-glucose [cytoplasm]. Genes: peg.2213
- UDP-N-acetyl-D-glucosamine 2-epimerase (rxn00292): UDP + N-acetyl-D-mannosamine + H(+) <=> UDP-N-acetyl-alpha-D-glucosamine + H2O [cytoplasm]. Genes: peg.1980 or peg.153
- UDP-N-acetyl-D-glucosamine 4-epimerase (rxn00295): UDP-N-acetyl-alpha-D-galactosamine <=> UDP-N-acetyl-alpha-D-glucosamine [cytoplasm]. Genes: peg.126
- UDP-N-acetyl-D-glucosamine 2-epimerase (rxn00297): UDP-N-acetyl-alpha-D-mannosamine <=> UDP-N-acetyl-alpha-D-glucosamine [cytoplasm]. Genes: peg.1980 or peg.153
- UDP-glucose 4-epimerase (rxn00214): UDP-alpha-D-galactose <=> UDP-alpha-D-glucose [cytoplasm]. Genes: peg.126
- N-Acetyl-D-glucosamine 6-phosphate 2-epimerase (rxn01506): N-acetyl-D-mannosamine 6-phosphate <=> N-acetyl-beta-D-glucosamine 6-phosphate + 2 H(+) [cytoplasm]. Genes: peg.314
- alanine racemase (rxn00283): D-alanine <=> L-alanine [cytoplasm]. Genes: peg.1940
- LL-2,6-Diaminoheptanedioate 2-epimerase (rxn01974): meso-2,6-diaminopimelate <=> (2S,6S)-2,6-diaminopimelate [cytoplasm]. Genes: peg.1274

Group: Isomerases: racemases and epimerases (EC 5.1)
